MapMan bin: Chromatin organisation > nucleosome remodeling > SWI/SNF chromatin remodeling complexes > core modules > component SWI3
Species: Brachypodium distachyon
Database: MapMan bin assignment (PLAZA 5.0)
Identifier: 12.4.1.1.2
Parent bin: Chromatin organisation > nucleosome remodeling > SWI/SNF chromatin remodeling complexes > core modules

Genes assigned to this bin (4):
- LOC100821616 (SWI/SNF complex subunit SWI3B)
- LOC100826600 (SWI/SNF complex subunit SWI3C)
- LOC100842810 (SWI/SNF complex subunit SWI3D)
- LOC100844943 (SWI/SNF complex subunit SWI3A)
